Organism: Tarenaya hassleriana
Source: MapMan bin assignment (PLAZA 5.0)

Genes assigned to this bin (1):
- THA.LOC104827560

MapMan bin: Cell cycle organisation > mitosis and meiosis > meiotic recombination > meiotic double strand break initiation > meiotic topoisomerase-VI complex > component b/MTOP6b
Identifier: 13.3.5.2.1.2
Parent bin: Cell cycle organisation > mitosis and meiosis > meiotic recombination > meiotic double strand break initiation > meiotic topoisomerase-VI complex
